A KEGG organism pathway
Organism: Proteus vulgaris (Prokaryotes > Bacteria > Enterobacteria > Proteus)
Projected from a reference pathway through KEGG orthologs, so not all of it need apply to this organism.

Reaction sequence 1
1) Acetyl-CoA + Oxaloacetate <=> Citrate. Citrate + CoA <=> Acetyl-CoA + H2O + Oxaloacetate (R00351, EC 2.3.3.1). Catalysed by citrate synthase: gltA (CRN77_17095).
2) Citrate <=> cis-Aconitate. Citrate <=> cis-Aconitate + H2O (R01325, EC 4.2.1.3). Catalysed by aconitate hydratase: acnA (CRN77_13335); aconitate hydratase 2 / 2-methylisocitrate dehydratase: acnB (CRN77_08880).
3) cis-Aconitate <=> Isocitrate. Isocitrate <=> cis-Aconitate + H2O (R01900, EC 4.2.1.3). Catalysed by aconitate hydratase: acnA; aconitate hydratase 2 / 2-methylisocitrate dehydratase: acnB.
4) Isocitrate => Glyoxylate. Isocitrate <=> Succinate + Glyoxylate (R00479, EC 4.1.3.1). Catalysed by isocitrate/methylisocitrate lyase: CRN77_05805.
5) Acetyl-CoA + Glyoxylate <=> (S)-Malate. (S)-Malate + CoA <=> Acetyl-CoA + H2O + Glyoxylate (R00472, EC 2.3.3.9). Catalysed by malate synthase: CRN77_05800.
6) (S)-Malate <=> Oxaloacetate. (S)-Malate + NAD+ <=> Oxaloacetate + NADH + H+ (R00342, EC 1.1.1.37). Catalysed by malate dehydrogenase: CRN77_02670.

Further reactions
Propanoyl-CoA => (S)-Methylmalonyl-CoA. ATP + Propanoyl-CoA + HCO3- <=> ADP + Orthophosphate + (S)-Methylmalonyl-CoA (R01859, EC 6.4.1.3). Catalysed by acetyl-CoA/propionyl-CoA/long-chain acyl-CoA carboxylase, biotin carboxylase, biotin carboxyl carrier protein: CRN77_01990.
2-Phosphoglycolate => Glycolate. 2-Phosphoglycolate + H2O <=> Glycolate + Orthophosphate (R01334, EC 3.1.3.18). Catalysed by phosphoglycolate phosphatase: CRN77_04460.
Hydrogen peroxide => Oxygen. 2 Hydrogen peroxide <=> Oxygen + 2 H2O (R00009, EC 1.11.1.6). Catalysed by catalase: CRN77_10200.
Glycine => L-Serine. 5,10-Methylenetetrahydrofolate + Glycine + H2O <=> Tetrahydrofolate + L-Serine (R00945, EC 2.1.2.1). Catalysed by glycine hydroxymethyltransferase: CRN77_09485.
Hydroxypyruvate => D-Glycerate. D-Glycerate + NAD+ <=> Hydroxypyruvate + NADH + H+ (R01388, EC 1.1.1.81). Catalysed by glyoxylate/hydroxypyruvate/2-ketogluconate reductase: CRN77_09140; glyoxylate/hydroxypyruvate reductase: CRN77_12110.
Hydroxypyruvate => D-Glycerate. D-Glycerate + NADP+ <=> Hydroxypyruvate + NADPH + H+ (R01392, EC 1.1.1.79, 1.1.1.81). Catalysed by glyoxylate/hydroxypyruvate/2-ketogluconate reductase: CRN77_09140; glyoxylate/hydroxypyruvate reductase: CRN77_12110.
Glycine => Ammonia. Glycine + Tetrahydrofolate + NAD+ <=> 5,10-Methylenetetrahydrofolate + Ammonia + CO2 + NADH + H+ (R01221, EC 1.4.1.27). Catalysed by glycine cleavage system P protein (glycine dehydrogenase): CRN77_08985; dihydrolipoyl dehydrogenase: lpdA (CRN77_08875); glycine cleavage system T protein (aminomethyltransferase): gcvT (CRN77_08975); glycine cleavage system H protein: gcvH (CRN77_08980).
Formate <=> CO2. Formate + NAD+ <=> H+ + CO2 + NADH (R00519, EC 1.17.1.9). Catalysed by formate dehydrogenase major subunit: CRN77_04175, fdnG (CRN77_04180); formate dehydrogenase iron-sulfur subunit: fdxH (CRN77_04185), fdxH (CRN77_04690), CRN77_16715; formate dehydrogenase subunit gamma: CRN77_04190, CRN77_04685.
Glycolate <=> Glyoxylate. Glycolate + NADP+ <=> Glyoxylate + NADPH + H+ (R00465, EC 1.1.1.79). Catalysed by glyoxylate/hydroxypyruvate/2-ketogluconate reductase: CRN77_09140; glyoxylate/hydroxypyruvate reductase: CRN77_12110.
L-Glutamate => L-Glutamine. ATP + L-Glutamate + Ammonia <=> ADP + Orthophosphate + L-Glutamine (R00253, EC 6.3.1.2). Catalysed by glutamine synthetase: glnA (CRN77_05215).
D-Glycerate => 2-Phospho-D-glycerate. D-Glycerate + ATP <=> 2-Phospho-D-glycerate + ADP (R08572, EC 2.7.1.165). Catalysed by glycerate 2-kinase: CRN77_01730.
Acetate => Acetyl-CoA. ATP + Acetate + CoA <=> AMP + Diphosphate + Acetyl-CoA (R00235, EC 6.2.1.1). Catalysed by acetyl-CoA synthetase: acs (CRN77_04440).
4-Hydroxy-2-oxoglutarate <=> Pyruvate + Glyoxylate (R00470, EC 4.1.3.42). Catalysed by 2-dehydro-3-deoxyphosphogluconate aldolase / (4S)-4-hydroxy-2-oxoglutarate aldolase: CRN77_08395, CRN77_05815.
N-Formylderivatives => Formate. 10-Formyltetrahydrofolate + H2O <=> Formate + Tetrahydrofolate (R00944, EC 3.5.1.10). Catalysed by formyltetrahydrofolate deformylase: purU (CRN77_11605).

The pathway described above: Glyoxylate and dicarboxylate metabolism - Proteus vulgaris
KEGG pathway pvg00630
Class: Metabolism > Carbohydrate metabolism

Modules complete in this genome
Glyoxylate cycle (M00012)
Glycine cleavage system (M00621)
